MapMan bin: Amino acid metabolism > degradation > proline > proline dehydrogenase
Species: Triticum aestivum
Database: MapMan bin assignment (PLAZA 5.0)
Identifier: 4.2.3.1
Parent bin: Amino acid metabolism > degradation > proline

Genes assigned to this bin (3):
- LOC123181604 (proline dehydrogenase 2, mitochondrial)
- LOC123127675 (proline dehydrogenase 2, mitochondrial)
- LOC123051674 (proline dehydrogenase 2, mitochondrial-like)
